# IZUMO1
Organism: Equus caballus

Receptors in cell-cell communication lists:
1. IZUMO1R: listed by ConnectomeDB2025; inferred from the human pair; PMID 27309808, 30517645